One subsystem of EMBL GEMs Streptomyces silaceus ACCC40021, a genome-scale metabolic model of Streptomyces silaceus ACCC40021: 5 reactions and 4 genes.
The model file names no subsystems; reactions are grouped by the subsystem or pathway that their identifiers have in BiGG, VMH, KEGG or MetaCyc, so a group may be only a fragment of its pathway.

1. 3-hydroxyacyl-CoA dehydratase (3-hydroxyisobutyryl-CoA) (mitochondria), EC 4.2.1.17
   H2O + 2-Methylprop-2-enoyl-CoA → (S)-3-Hydroxyisobutyryl-CoA  (cytosol)

2. 2 Methylprop 2 enoyl CoA  2 Methylbut 2 enoyl CoA, EC 4.2.1.17
   H2O + Trans-2-Methylbut-2-enoyl-CoA ⇌ (S)-3-Hydroxy-2-methylbutyryl-CoA  (cytosol)
   Genes: WP_062771233.1 or WP_062771905.1

3. 3 hydroxyacyl CoA dehydrogenase  2 Methylacetoacetyl CoA, EC 1.1.1.35
   NAD+ + (S)-3-Hydroxy-2-methylbutyryl-CoA ⇌ H+ + NADH + 2-Methyl-3-acetoacetyl-CoA  (cytosol)

4. 2-Methylacetyl-CoA thiolase, EC 2.3.1.9
   CoA + 2-Methyl-3-acetoacetyl-CoA → Acetyl-CoA + Propanoyl-CoA  (cytosol)
   Genes: WP_062780201.1 or WP_076685769.1

5. 2-oxoisovalerate dehydrogenase (acylating; 3-methyl-2-oxopentanoate), EC 1.2.1.25
   (S)-3-Methyl-2-oxopentanoate + CoA + NAD+ → CO2 + NADH + 2-Methylbutanoyl-CoA  (cytosol)

Genes: WP_062771233.1, WP_062771905.1, WP_062780201.1, WP_076685769.1

Subsystem: Valine, leucine and isoleucine degradation